A/V-type ATP synthase in Fibrobacter succinogenes sub succinogenes S85

Genome GCF_000024665.1 (Other_Bacteria); 4 of 8 orthologous groups present.

- NtpA, Archaeal/vacuolar-type H+-ATPase catalytic subunit A/Vma1 (COG1155; EC 7.1.2.2): FISUC_RS14265 (WP_014544949.1, 585 aa)
- NtpB, Archaeal/vacuolar-type H+-ATPase subunit B/Vma2 (COG1156; EC 7.1.2.2): FISUC_RS14270 (WP_014544950.1, 433 aa)
- NtpI, Archaeal/vacuolar-type H+-ATPase subunit I/STV1 (COG1269; EC 7.1.2.2): FISUC_RS14280 (WP_014544952.1, 643 aa)
- NtpD, Archaeal/vacuolar-type H+-ATPase subunit D/Vma8 (COG1394; EC 7.1.2.2): FISUC_RS14275 (WP_014544951.1, 210 aa)
Not found in this genome: NtpE (COG1390), NtpF (COG1436), NtpC (COG1527), NtpH (COG2811)
